L-lysine biosynthesis via AAA pathway in Aspergillus felis

Class: Amino-acid biosynthesis. Proteins placed by automatic annotation (unreviewed entries).

Sub-pathway: L-alpha-aminoadipate from 2-oxoglutarate
Step 1 of 5: homocitrate synthase (EC 2.3.3.14). Genes: CNMCM7691_004576 (A0A8H6V7T6)
  acetyl-CoA + 2-oxoglutarate + H2O = (2R)-homocitrate + CoA + H(+) [RHEA:12929]
Step 3 of 5: homoaconitate hydratase (EC 4.2.1.36). Genes: CNMCM7691_009482 (A0A8H6V9S6)
  (2R,3S)-homoisocitrate = cis-homoaconitate + H2O [RHEA:15485]

Sub-pathway: L-lysine from L-alpha-aminoadipate (fungal route)
Step 1 of 3: L-aminoadipate-semialdehyde dehydrogenase (EC 1.2.1.31); L-2-aminoadipate reductase (EC 1.2.1.95). Genes: CNMCM7691_009910 (A0A8H6QXK1)
  (S)-2-amino-6-oxohexanoate + NAD(+) + H2O = L-2-aminoadipate + NADH + 2 H(+) [RHEA:12308]
  (S)-2-amino-6-oxohexanoate + NADP(+) + H2O = L-2-aminoadipate + NADPH + 2 H(+) [RHEA:12304]
  (S)-2-amino-6-oxohexanoate + AMP + diphosphate + NADP(+) = L-2-aminoadipate + NADPH + ATP + H(+) [RHEA:46936]
Step 3 of 3: saccharopine dehydrogenase (NAD(+), L-lysine-forming) (EC 1.5.1.7). Genes: CNMCM7691_002393 (A0A8H6PP93)
  L-saccharopine + NAD(+) + H2O = L-lysine + 2-oxoglutarate + NADH + H(+) [RHEA:12440]
